AGORA2 Yersinia enterocolitica subsp palearctica YE P4: Propanoate metabolism
Organism: Yersinia enterocolitica subsp palearctica YE P4
12 reactions and 31 genes.

1. S Propane 1 2 diol dehydratase (12PPDSDH), EC 4.2.1.28
   (S)-propane-1,2-diol -> H2O + Propanal  (cytosol)
   Genes: (WP_005157691.1 or YEP4_RS12740) or (WP_005157693.1 or YEP4_RS12730) or (WP_005179531.1 or YEP4_RS12735)
   MetaNetX MNXR7633

2. 3-Hydroxypropionate Dehydrogenase (3HPPD), EC 1.1.1.59
   3-hydroxypropionate + NAD+ <-> H+ + 3-oxopropanoate + NADH  (cytosol)
   Genes: YEP4_RS15455
   MetaNetX MNXR161

3. 3-Oxopropanoate:NADP+ oxidoreductase (decarboxylating, CoA-acetylating) (MMSAD5)
   CoA + 3-oxopropanoate + NADP+ <-> H+ + Malonyl-CoA + NADPH  (cytosol)
   Genes: YEP4_RS05550 or WP_005158505.1 or WP_005178403.1
   MetaNetX MNXR8994

4. Malonyl CoA pyruvate carboxytransferase (MALCOAPYRCT)
   Malonyl-CoA + Pyruvate <-> Acetyl-CoA + Oxaloacetate  (cytosol)
   Genes: WP_005162493.1 or YEP4_RS08020
   MetaNetX MNXR14578

5. 2-Methylcitrate Synthase (MCITS), EC 2.3.3.5
   H2O + Oxaloacetate + Propanoyl-CoA -> 2-methylcitrate(3-) + CoA + H+  (cytosol)
   Genes: YEP4_RS07405
   Rhea 23783; KEGG R00931; MetaNetX MNXR101417

6. S 2 Methyl 3 oxopropanoyl CoA pyruvate carboxyltransferase (PYRCT)
   (S)-methylmalonyl-CoA(5-) + Pyruvate <-> Oxaloacetate + Propanoyl-CoA  (cytosol)
   Genes: WP_005162493.1 or YEP4_RS08020
   MetaNetX MNXR84576

7. Phosphate acetyltransferase (PTA2), EC 2.3.1.8
   phosphate + Propanoyl-CoA -> CoA + Propanoyl phosphate  (cytosol)
   Genes: WP_005159185.1 or YEP4_RS18970
   MetaNetX MNXR4501

8. Propionate kinase (PPAKr), EC 2.7.2.1
   ADP + Propanoyl phosphate <-> ATP + Propionate  (cytosol)
   Genes: (YEP4_RS18965 or WP_005159186.1 or WP_005157722.1 or YEP4_RS03630) or YEP4_RS12655
   MetaNetX MNXR4375

9. Acetate Coenzyme A Ligase (ADP-Forming) (ACCOAL), EC 6.2.1.13
   ATP + CoA + Propionate -> ADP + phosphate + Propanoyl-CoA  (cytosol)
   Genes: unknown gene and (WP_005156732.1 or YEP4_RS03900)
   MetaNetX MNXR95221

10. Acetoacetyl Coenzyme A:Acetate Coa-Transferase (AACOAT), EC 6.2.1.16
   Acetoacetate + ATP + CoA -> Acetoacetyl-CoA + AMP + Diphosphate  (cytosol)
   Genes: unknown gene and (WP_005163006.1 or YEP4_RS14675 or YEP4_RS02155)
   Rhea 16120; KEGG R01357; MetaNetX MNXR95136

11. Methylmalonyl-CoA mutase (MMM2r), EC 5.4.99.2
   Succinyl-CoA <-> (R)-methylmalonyl-CoA(5-)  (cytosol)
   Genes: YEP4_RS16440 or WP_005161614.1
   MetaNetX MNXR3604

12. 2-Oxobutanoate formate lyase (OBTFL), EC 2.3.1.54
   2-Oxobutanoate + CoA -> Formate + Propanoyl-CoA  (cytosol)
   Genes: (YEP4_RS00585 or YEP4_RS03625 or YEP4_RS02200 or YEP4_RS18030) or YEP4_RS03625
   MetaNetX MNXR3938